Protoporphyrin-IX biosynthesis in Flavobacterium sinopsychrotolerans

Class: Porphyrin-containing compound metabolism. Proteins placed by automatic annotation (unreviewed entries).

Sub-pathway: 5-aminolevulinate from L-glutamyl-tRNA(Glu)
Step 1 of 2: glutamyl-tRNA reductase (EC 1.2.1.70). Genes: hemA (SAMN04487942_2762, A0A1H8PTF0)
  (S)-4-amino-5-oxopentanoate + tRNA(Glu) + NADP(+) = L-glutamyl-tRNA(Glu) + NADPH + H(+) [RHEA:12344]
Step 2 of 2: glutamate-1-semialdehyde 2,1-aminomutase (EC 5.4.3.8). Genes: hemL (SAMN04487942_0413, A0A1H8I1X7)
  (S)-4-amino-5-oxopentanoate = 5-aminolevulinate [RHEA:14265]

Sub-pathway: coproporphyrinogen-III from 5-aminolevulinate
Step 1 of 4: porphobilinogen synthase (EC 4.2.1.24). Genes: SAMN04487942_2767 (A0A1H8PUL9)
  2 5-aminolevulinate = porphobilinogen + 2 H2O + H(+) [RHEA:24064]
Step 4 of 4: uroporphyrinogen decarboxylase (EC 4.1.1.37). Genes: hemE (SAMN04487942_2765, A0A1H8PUH4)
  uroporphyrinogen III + 4 H(+) = coproporphyrinogen III + 4 CO2 [RHEA:19865]

Sub-pathway: protoporphyrinogen-IX from coproporphyrinogen-III (AdoMet route)
Step 1 of 1: coproporphyrinogen dehydrogenase (EC 1.3.98.3). Genes: SAMN04487942_1338 (A0A1H8KU00)
  coproporphyrinogen III + 2 S-adenosyl-L-methionine = protoporphyrinogen IX + 2 5'-deoxyadenosine + 2 L-methionine + 2 CO2 [RHEA:15425]

Sub-pathway: protoporphyrin-IX from protoporphyrinogen-IX
Step 1 of 1. Genes: SAMN04487942_2758 (A0A1H8PT55)
  protoporphyrinogen IX + 3 A = protoporphyrin IX + 3 AH2 [RHEA:62000]
